MapMan bin: RNA processing > RNA quality control Exon Junction complex (EJC)
Species: Galdieria sulphuraria
Database: MapMan bin assignment (Mercator4 X4, Ensembl Plants 39)
Identifier: 16.3
Parent bin: RNA processing
Child terms with annotated genes: RNA processing > RNA quality control Exon Junction complex (EJC) > core components (3); RNA processing > RNA quality control Exon Junction complex (EJC) > peripheral components (2)

RNA processing > RNA quality control Exon Junction complex (EJC) > core components (3):
Gasu_04030, Gasu_50390, Gasu_58920

RNA processing > RNA quality control Exon Junction complex (EJC) > peripheral components (2):
- Gasu_09310 (splicing factor PWI domain-containing protein)
- Gasu_25980 (RNA-binding protein)
